A KEGG organism pathway
Organism: Mycoplasma tullyi (Prokaryotes > Bacteria > Mycoplasmatota > Mycoplasma)
The steps and any description are KEGG's general ones. This genome's genes are matched to them by orthology.

Reaction sequence 1 (genes listed for only part of it)
1) D-Fructose 6-phosphate <=> D-Mannose 6-phosphate. D-Mannose 6-phosphate <=> D-Fructose 6-phosphate (R00772, EC 5.3.1.8). Catalysed by mannose-6-phosphate isomerase: H3143_03320.
2) D-Mannose 6-phosphate <=> D-Mannose 1-phosphate (R01818, EC 5.4.2.8). Catalysed by phosphomannomutase: H3143_02885.
3) D-Mannose 1-phosphate <=> GDP-mannose. Reaction R00885. No gene is listed for this step.

Further reactions
  alpha-D-Glucose 6-phosphate <=> beta-D-Fructose 6-phosphate (R02740, EC 5.3.1.9). Catalysed by glucose-6-phosphate isomerase: H3143_03155.
  alpha-D-Glucose 6-phosphate <=> D-Fructose 6-phosphate (R13199, EC 5.3.1.9). Catalysed by glucose-6-phosphate isomerase: H3143_03155.
  D-Glucose => alpha-D-Glucose 6-phosphate. Protein N(pi)-phospho-L-histidine + D-Glucose <=> Protein histidine + alpha-D-Glucose 6-phosphate (R02738, EC 2.7.1.199). Catalysed by glucose PTS system EIICBA or EIICB component: H3143_00635.

This pathway is Amino sugar and nucleotide sugar metabolism - Mycoplasma tullyi.
KEGG pathway mtuy00520
Class: Metabolism > Glycan biosynthesis and metabolism
